# Protein modification > phosphorylation > AGC protein kinase superfamily

Organism: Cucumis sativus
Source: MapMan bin assignment (MapMan store resource 536)

Protein modification > phosphorylation > AGC protein kinase superfamily > protein kinase (MAST) (2):
csav3_1g004940, csav3_5g005470

Protein modification > phosphorylation > AGC protein kinase superfamily > protein kinase (PDK) (1):
- csav3_5g035750

Protein modification > phosphorylation > AGC protein kinase superfamily > protein kinase (AGC-VI/PKA) (1):
csav3_1g001920

Protein modification > phosphorylation > AGC protein kinase superfamily > protein kinase (AGC-VII/NDR) (6):
csav3_1g040670, csav3_4g035850, csav3_2g012710, csav3_6g052620, csav3_2g026680, csav3_7g027050

Protein modification > phosphorylation > AGC protein kinase superfamily > protein kinase (AGC-VIII) (15):
- csav3_2g002730
- csav3_7g026460
- csav3_7g002270
- csav3_3g042830
- csav3_6g009940
- csav3_6g040500
- csav3_6g014850
- csav3_6g021920
- csav3_4g007680
- csav3_6g048190
- csav3_1g036980
- csav3_4g024110
- csav3_4g031260
- csav3_1g015600
- csav3_3g007200

Identifier: 18.4.6
Parent bin: Protein modification > phosphorylation
Child terms with annotated genes: Protein modification > phosphorylation > AGC protein kinase superfamily > protein kinase (MAST) (2); Protein modification > phosphorylation > AGC protein kinase superfamily > protein kinase (PDK) (1); Protein modification > phosphorylation > AGC protein kinase superfamily > protein kinase (AGC-VI/PKA) (1); Protein modification > phosphorylation > AGC protein kinase superfamily > protein kinase (AGC-VII/NDR) (6); Protein modification > phosphorylation > AGC protein kinase superfamily > protein kinase (AGC-VIII) (15)
